Reactions with no subsystem in unclassified Prevotella (metagenomic species pangenome msp_0918) (part 1 of 3)
Subsystem of Gut microbiome atlas model msp_0918, a genome-scale metabolic model of unclassified Prevotella (metagenomic species pangenome msp_0918). It holds 422 reactions.

- Phosphate + PPi => H2O + Triphosphate in the cytosol. Triphosphate phosphohydrolase (EC 3.6.1.25, 3.6.1.1), no gene assigned.
- ADP + H+ + Triphosphate => ATP + PPi in the cytosol. ATP:polyphosphate phosphotransferase (EC 2.7.4.1), no gene assigned.
- AMP + H+ + Triphosphate <=> ADP + PPi in the cytosol. adenylate kinase (Inorganic triphosphate) (EC 2.7.4.3), no gene assigned.
- H2O + Adenosine 3-5-bisphosphate => Phosphate + AMP + H+ in the cytosol. Adenosine 3',5'-bisphosphate 3'(2')-phosphohydrolase (EC 3.1.3.7), no gene assigned.
- H2O + H+ + 2,3-Diaminopropionate => 2 NH3 + Pyruvate in the cytosol. 2,3-Diaminopropionate ammonia-lyase (EC 4.3.1.15), no gene assigned.
- H2O + Cystathionine <=> NH3 + Pyruvate + Homocysteine in the cytosol. Cystathionine L-homocysteine-lyase (deaminating) (EC 4.4.1.8), no gene assigned.
- TPP + ALCTT <=> Pyruvate + 2-Hydroxyethyl-ThPP in the cytosol. 2-Acetolactate pyruvate-lyase (carboxylating) (EC 2.2.1.6), no gene assigned.
- NADH + Pyruvate + H+ + L-Norvaline => H2O + NAD + (2S)-2-{[1-(R)-Carboxyethyl]amino}pentanoate in the cytosol. (2S)-2-{[1-(R)-carboxyethyl]amino}pentanoate dehydrogenase (NAD+, (EC 1.5.1.28), no gene assigned.
- Pyruvate + H+ + Protein N-pros-phosphohistidine => Phosphoenolpyruvate + Protein histidine in the cytosol. Phosphoenolpyruvate:protein-L-histidine N-pros-phosphotransferase (EC 2.7.3.9), no gene assigned.
- Phosphoenolpyruvate + CDP => Pyruvate + CTP in the cytosol. CTP:pyruvate O2-phosphotransferase (EC 2.7.1.40), no gene assigned.
- Pyruvate + dCTP <=> Phosphoenolpyruvate + dCDP in the cytosol. rxn90004 (EC 2.7.1.40), no gene assigned.
- UDP + Phosphoenolpyruvate => Pyruvate + UTP in the cytosol. UTP:pyruvate O2-phosphotransferase (EC 2.7.1.40), no gene assigned.
- Pyruvate + TTP <=> Phosphoenolpyruvate + dTDP in the cytosol. rxn90005 (EC 2.7.1.40), no gene assigned.
- Phosphoenolpyruvate + IDP => Pyruvate + ITP in the cytosol. ITP:pyruvate O2-phosphotransferase (EC 2.7.1.40), no gene assigned.
- ITP + D-fructose-6-phosphate => IDP + D-fructose-1,6-bisphosphate in the cytosol. ITP:D-fructose-6-phosphate 1-phosphotransferase (EC 2.7.1.11), no gene assigned.
- AMP + ITP <=> ADP + IDP in the cytosol. adentylate kinase (ITP) (EC 2.7.4.3), no gene assigned.
- ITP + Sedoheptulose7-phosphate => IDP + Sedoheptulose 1,7-bisphosphate in the cytosol. ITP:Sedoheptulose 7-phosphate 1-phosphotransferase (EC 2.7.1.11), no gene assigned.
- UTP + D-fructose-6-phosphate => UDP + D-fructose-1,6-bisphosphate in the cytosol. UTP:D-fructose-6-phosphate 1-phosphotransferase (EC 2.7.1.11), no gene assigned.
- UTP + Sedoheptulose7-phosphate => UDP + Sedoheptulose 1,7-bisphosphate in the cytosol. UTP:Sedoheptulose 7-phosphate 1-phosphotransferase (EC 2.7.1.11), no gene assigned.
- UTP + N-Acetyl-D-glucosamine1-phosphate <=> PPi + UDP-N-acetyl-D-galactosamine in the cytosol. UDP-N-acetylglucosamine diphosphorylase (EC 2.7.7.23), no gene assigned.
- UDP-N-acetyl-D-galactosamine + D-Glucuronyl-N-acetyl-1,3-beta-D-galactosaminylproteoglycan <=> UDP + N-Acetyl-beta-D-galactosaminyl-1,4-beta-D-glucuronyl-N-acetyl-1,3- beta-D-galactosaminylproteoglycan in the cytosol. UDP-N-acetyl-D-galactosamine:D-glucuronyl-N-acetyl-1,3-beta-D- (EC 2.4.1.175), no gene assigned.
- 54.613 H2O + 59.98 ATP + 0.001787 NAD + 4.5e-05 NADH + 0.000335 NADPH + 0.000112 NADP + 0.000168 CoA + 0.01128 NH3 + 0.000223 FAD + 0.000223 Pyridoxal phosphate + 0.000223 S-Adenosyl-L-methionine + 0.000279 Acetyl-CoA + 0.2557 L-Glutamate + 0.000223 Heme + 0.003008 Mn2+ + 0.5953 Glycine + 0.003008 Zn2+ + 0.4991 L-Alanine + 0.2091 GTP + 0.3334 L-Lysine + 0.2342 L-Aspartate + 0.000223 GSH + 0.00376 Sulfate + 0.2874 L-Arginine + 0.1298 CTP + 0.2557 L-Glutamine + 0.2097 L-Serine + 0.000223 TPP + 0.003008 Cu2+ + 0.1493 L-Methionine + 0.1401 UTP + 0.004512 Ca2+ + 0.05523 L-Tryptophan + 0.18 L-Phenylalanine + 0.134 L-Tyrosine + 3.1e-05 Malonyl-CoA + 9.8e-05 Succinyl-CoA + 0.08899 L-Cysteine + 0.000223 Tetrahydrofolate + 0.004512 Cl- + 0.4378 L-Leucine + 0.02481 dATP + 0.03327 Putrescine + 0.0921 L-Histidine + 0.000223 5-10-Methylenetetrahydrofolate + 0.2148 L-Proline + 0.2342 L-Asparagine + 0.003008 Co2+ + 0.4119 L-Valine + 0.2465 L-Threonine + 0.000223 10-Formyltetrahydrofolate + 0.000223 Chorismate + 0.000223 Riboflavin + 0.02561 dGTP + 0.007519 Mg + 0.006744 Spermidine + 0.2823 L-Isoleucine + 0.000223 5-Methyltetrahydrofolate + 0.02561 dCTP + 0.02481 TTP + 0.000223 Siroheme + 5.5e-05 Bactoprenyl diphosphate + 0.006767 Fe2+ + 0.006767 fe3 + 0.001345 two linked disacharide tripeptide murein units (uncrosslinked, middle of chain) + 0.000605 two disacharide linked murein units, tripeptide crosslinked tetrapeptide (A2pm->D-ala) (middle of chain) + 0.005381 two linked disacharide tetrapeptide murein units (uncrosslinked, middle of chain) + 0.005448 two disacharide linked murein units, tetrapeptide corsslinked tetrapeptide (A2pm->D-ala) (middle of chain) + 0.000673 three disacharide linked murein units (tetrapeptide crosslinked tetrapeptide (A2pm->D-ala) & tetrapeptide corsslinked tetrapeptide (A2pm->D-ala)) (middle of chain) => 59.81 ADP + 58.8062 Phosphate + 0.7498 PPi + 59.81 H+ + Biomass in the cytosol. Biomass_Bacteria, no gene assigned.
- CTP + D-fructose-6-phosphate => CDP + D-fructose-1,6-bisphosphate in the cytosol. CTP:D-fructose-6-phosphate 1-phosphotransferase (EC 2.7.1.11), no gene assigned.
- CTP + Sedoheptulose7-phosphate => CDP + Sedoheptulose 1,7-bisphosphate in the cytosol. CTP:Sedoheptulose 7-phosphate 1-phosphotransferase (EC 2.7.1.11), no gene assigned.
- CTP + 1,2-didodecanoyl-sn-glycerol 3-phosphate <=> PPi + CDP-1,2-didodecanoylglycerol in the cytosol. CDP-diacylglycerol synthetase (n-C12:0) (EC 2.7.7.41), no gene assigned.
- L-Serine + CDP-1,2-didodecanoylglycerol => CMP + H+ + phosphatidylserine didodecanoyl in the cytosol. Phosphatidylserine syntase (n-C12:0) (EC 2.7.8.8), no gene assigned.
- 2 H+ + phosphatidylserine didodecanoyl <=> CO2 + phosphatidylethanolamine didodecanoyl in the cytosol. Phosphatidylserine decarboxylase (n-C12:0) (EC 4.1.1.65), no gene assigned.
- CTP + 1,2-ditetradecanoyl-sn-glycerol 3-phosphate <=> PPi + CDP-1,2-ditetradecanoylglycerol in the cytosol. CDP-diacylglycerol synthetase (n-C14:0) (EC 2.7.7.41), no gene assigned.
- L-Serine + CDP-1,2-ditetradecanoylglycerol => CMP + H+ + phosphatidylserine ditetradecanoyl in the cytosol. Phosphatidylserine syntase (n-C14:0) (EC 2.7.8.8), no gene assigned.
- 2 H+ + phosphatidylserine ditetradecanoyl <=> CO2 + phosphatidylethanolamine ditetradecanoyl in the cytosol. Phosphatidylserine decarboxylase (n-C14:0) (EC 4.1.1.65), no gene assigned.
- CTP + 1,2-ditetradec-7-enoyl-sn-glycerol 3-phosphate <=> PPi + CDP-1,2-ditetradec-7-enoylglycerol in the cytosol. CDP-diacylglycerol synthetase (n-C14:1) (EC 2.7.7.41), no gene assigned.
- L-Serine + CDP-1,2-ditetradec-7-enoylglycerol => CMP + H+ + phosphatidylserine ditetradec-7-enoyl in the cytosol. Phosphatidylserine syntase (n-C14:1) (EC 2.7.8.8), no gene assigned.
- 2 H+ + phosphatidylserine ditetradec-7-enoyl <=> CO2 + phosphatidylethanolamine ditetradec-7-enoyl in the cytosol. Phosphatidylserine decarboxylase (n-C14:1) (EC 4.1.1.65), no gene assigned.
- CTP + 1,2-dihexadecanoyl-sn-glycerol 3-phosphate <=> PPi + CDP-1,2-dihexadecanoylglycerol in the cytosol. CDP-diacylglycerol synthetase (n-C16:0) (EC 2.7.7.41), no gene assigned.
- L-Serine + CDP-1,2-dihexadecanoylglycerol => CMP + H+ + phosphatidylserine dihexadecanoyl in the cytosol. Phosphatidylserine syntase (n-C16:0) (EC 2.7.8.8), no gene assigned.
- 2 H+ + phosphatidylserine dihexadecanoyl <=> CO2 + phosphatidylethanolamine dihexadecanoyl in the cytosol. Phosphatidylserine decarboxylase (n-C16:0) (EC 4.1.1.65), no gene assigned.
- CTP + 1,2-dihexadec-9-enoyl-sn-glycerol 3-phosphate <=> PPi + CDP-1,2-dihexadec-9-enoylglycerol in the cytosol. CDP-diacylglycerol synthetase (n-C16:1) (EC 2.7.7.41), no gene assigned.
- L-Serine + CDP-1,2-dihexadec-9-enoylglycerol => CMP + H+ + phosphatidylserine dihexadec-9-enoyl in the cytosol. Phosphatidylserine syntase (n-C16:1) (EC 2.7.8.8), no gene assigned.
- 2 H+ + phosphatidylserine dihexadec-9-enoyl <=> CO2 + phosphatidylethanolamine dihexadec-9enoyl in the cytosol. Phosphatidylserine decarboxylase (n-C16:1) (EC 4.1.1.65), no gene assigned.
- CTP + 1,2-dioctadecanoyl-sn-glycerol 3-phosphate <=> PPi + CDP-1,2-dioctadecanoylglycerol in the cytosol. CDP-diacylglycerol synthetase (n-C18:0) (EC 2.7.7.41), no gene assigned.
- L-Serine + CDP-1,2-dioctadecanoylglycerol => CMP + H+ + phosphatidylserine dioctadecanoyl in the cytosol. Phosphatidylserine syntase (n-C18:0) (EC 2.7.8.8), no gene assigned.
- 2 H+ + phosphatidylserine dioctadecanoyl <=> CO2 + phosphatidylethanolamine dioctadecanoyl in the cytosol. Phosphatidylserine decarboxylase (n-C18:0) (EC 4.1.1.65), no gene assigned.
- CTP + 1,2-dioctadec-11-enoyl-sn-glycerol 3-phosphate <=> PPi + CDP-1,2-dioctadec-11-enoylglycerol in the cytosol. CDP-diacylglycerol synthetase (n-C18:1) (EC 2.7.7.41), no gene assigned.
- L-Serine + CDP-1,2-dioctadec-11-enoylglycerol => CMP + H+ + phosphatidylserine dioctadec-11-enoyl in the cytosol. Phosphatidylserine syntase (n-C18:1) (EC 2.7.8.8), no gene assigned.
- 2 H+ + phosphatidylserine dioctadec-11-enoyl <=> CO2 + phosphatidylethanolamine dioctadec-11-enoyl in the cytosol. Phosphatidylserine decarboxylase (n-C18:1) (EC 4.1.1.65), no gene assigned.
- CTP + flavodoxin (reduced) <=> H2O + dCTP + flavodoxin (oxidized) in the cytosol. ribonucleoside-triphosphate reductase (CTP) (flavodoxin), no gene assigned.
- NADPH + H+ + flavodoxin (oxidized) <=> NADP + flavodoxin (reduced) in the cytosol. flavodoxin reductase (NADPH) (EC 1.18.1.2), no gene assigned.
- ATP + flavodoxin (reduced) <=> H2O + dATP + flavodoxin (oxidized) in the cytosol. ribonucleoside-triphosphate reductase (ATP) (flavodoxin), no gene assigned.
- H+ + dATP + 3-Phosphoglycerate <=> dADP + 1,3-Bisphospho-D-glycerate in the cytosol. rxn90003 (EC 2.7.2.3), no gene assigned.
- H+ + 3-Phosphoglycerate + dGTP <=> 1,3-Bisphospho-D-glycerate + dGDP in the cytosol. rxn90002 (EC 2.7.2.3), no gene assigned.
- CTP + Mevalonic acid => CDP + 5-phosphomevalonate in the cytosol. mevalonate kinase (ctp) (EC 2.7.1.36), no gene assigned.
- CTP + L-Cysteine + 4-phosphopantothenate => Phosphate + H+ + CDP + (R)-4'-Phosphopantothenoyl-L-cysteine in the cytosol. phosphopantothenate-cysteine ligase (EC 6.3.2.5), no gene assigned.
- CTP + 1,2-diisoheptadecanoyl-sn-glycerol 3-phosphate <=> PPi + CDP-1,2-diisoheptadecanoylglycerol in the cytosol. isoheptadecanoyl-phosphatidate cytidylyltransferase (EC 2.7.7.41), no gene assigned.
- L-Serine + CDP-1,2-diisoheptadecanoylglycerol => CMP + H+ + Diisoheptadecanoylphosphatidylserine in the cytosol. isoheptadecanoyl-CDPdiacylglycerol-serine O-phosphatidyltransferase (EC 2.7.8.8), no gene assigned.
- CTP + 1,2-dianteisoheptadecanoyl-sn-glycerol 3-phosphate <=> PPi + CDP-1,2-dianteisoheptadecanoylglycerol in the cytosol. anteisoheptadecanoyl-phosphatidate cytidylyltransferase (EC 2.7.7.41), no gene assigned.
- L-Serine + CDP-1,2-dianteisoheptadecanoylglycerol => CMP + H+ + Dianteisoheptadecanoylphosphatidylserine in the cytosol. anteisoheptadecanoyl-CDPdiacylglycerol-serine O-phosphatidyltransferase (EC 2.7.8.8), no gene assigned.
- CTP + 1,2-diisotetradecanoyl-sn-glycerol 3-phosphate <=> PPi + CDP-1,2-diisotetradecanoylglycerol in the cytosol. isotetradecanoyl-phosphatidate cytidylyltransferase (EC 2.7.7.41), no gene assigned.
- L-Serine + CDP-1,2-diisotetradecanoylglycerol => CMP + H+ + Diisotetradecanoylphosphatidylserine in the cytosol. isotetradecanoyl-CDPdiacylglycerol-serine O-phosphatidyltransferase (EC 2.7.8.8), no gene assigned.
- CTP + 1,2-diisopentadecanoyl-sn-glycerol 3-phosphate <=> PPi + CDP-1,2-diisopentadecanoylglycerol in the cytosol. isopentadecanoyl-phosphatidate cytidylyltransferase (EC 2.7.7.41), no gene assigned.
- L-Serine + CDP-1,2-diisopentadecanoylglycerol => CMP + H+ + Diisopentadecanoylphosphatidylserine in the cytosol. isopentadecanoyl-CDPdiacylglycerol-serine O-phosphatidyltransferase (EC 2.7.8.8), no gene assigned.
- CTP + 1,2-dianteisopentadecanoyl-sn-glycerol 3-phosphate <=> PPi + CDP-1,2-dianteisopentadecanoylglycerol in the cytosol. anteisopentadecanoyl-phosphatidate cytidylyltransferase (EC 2.7.7.41), no gene assigned.
- L-Serine + CDP-1,2-dianteisopentadecanoylglycerol => CMP + H+ + Dianteisopentadecanoylphosphatidylserine in the cytosol. anteisopentadecanoyl-CDPdiacylglycerol-serine O-phosphatidyltransferase (EC 2.7.8.8), no gene assigned.
- CTP + 1,2-diisohexadecanoyl-sn-glycerol 3-phosphate <=> PPi + CDP-1,2-diisohexadecanoylglycerol in the cytosol. isohexadecanoyl-phosphatidate cytidylyltransferase (EC 2.7.7.41), no gene assigned.
- L-Serine + CDP-1,2-diisohexadecanoylglycerol => CMP + H+ + Diisohexadecanoylphosphatidylserine in the cytosol. isohexadecanoyl-CDPdiacylglycerol-serine O-phosphatidyltransferase (EC 2.7.8.8), no gene assigned.
- 2-Oxobutyrate + 2-Hydroxyethyl-ThPP => TPP + 2-Aceto-2-hydroxybutanoate in the cytosol. (S)-2-Aceto-2-hydroxybutanoate pyruvate-lyase (carboxylating) (EC 2.2.1.6), no gene assigned.
- TPP + D-Xylulose5-phosphate <=> Glyceraldehyde3-phosphate + 2-(1,2-Dihydroxyethyl)-TPP in the cytosol. D-xylulose-5-phosphate:thiamin diphosphate (EC 2.2.1.1, 2.2.1.3), no gene assigned.
- TPP + Sedoheptulose7-phosphate <=> ribose-5-phosphate + 2-(1,2-Dihydroxyethyl)-TPP in the cytosol. D-Sedoheptulose-7-phosphate:thiamin diphosphate (EC 2.2.1.1), no gene assigned.
- 2 H2O + TPP => 2 Phosphate + 2 H+ + Thiamin in the cytosol. thiamin diphosphatase, extracellular (EC 3.1.3.2), no gene assigned.
- CoA + 2-Amino-acetoacetate => Acetyl-CoA + Glycine in the cytosol. Acetyl-CoA:glycine C-acetyltransferase (EC 2.3.1.29), no gene assigned.
- Acetyl-CoA + Citrate <=> Acetate + (3S)-Citryl-CoA in the cytosol. Acetyl-CoA:citrate CoA-transferase (EC 2.8.3.10), no gene assigned.
- ATP + Acetate + H+ + Citrate (pro-3S)-lyase (thiol form) <=> PPi + AMP + Citrate (pro-3S)-lyase (acetyl form) in the cytosol. Acetate:citrate-(pro-3S)-lyase(thiol-form) ligase (AMP-forming) (EC 6.2.1.22), no gene assigned.
- Acetyl-CoA + Maltose => CoA + Acetyl-maltose in the cytosol. Acetyl-CoA:maltose O-acetyltransferase (EC 2.3.1.79), no gene assigned.
- CoA + 2-Oxoglutarate + H+ + dTDP-4-acetamido-4,6-dideoxy-D-glucose <=> Acetyl-CoA + L-Glutamate + dTDP-4-oxo-6-deoxy-D-glucose in the cytosol. dTDP-4-acetamido-4,6-dideoxy-D-glucose:2-oxoglutarate (EC 2.6.1.33), no gene assigned.
- Acetyl-CoA + Chloramphenicol => CoA + Chloramphenicol 3-acetate in the cytosol. Acetyl-CoA:chloramphenicol O3-acetyltransferase (EC 2.3.1.28), no gene assigned.
- Acetyl-CoA + beta-D-Galactoside => CoA + 6-Acetyl-beta-D-galactoside in the cytosol. Acyl-CoA:beta-D-galactoside 6-acetyltransferase (EC 2.3.1.18), no gene assigned.
- Acetyl-CoA + D-Glucose => CoA + 6-Acetyl-D-glucose in the cytosol. D-glucose O-acetyltransferase (EC 2.3.1.79), no gene assigned.
- Acetyl-CoA + Spermidine => CoA + H+ + N8-Acetylspermidine in the cytosol. Spermidine acetyltransferase (N8) (EC 2.3.1.57), no gene assigned.
- 2 Acetyl-CoA + Spermine => 2 CoA + 2 H+ + N1,N12-Diacetylspermine in the cytosol. Spermidine acetyltransferase (spermine) (EC 2.3.1.57), no gene assigned.
- Acetyl-CoA + Histone-L-lysine => CoA + Acetylhistone in the cytosol. Acetyl-CoA:histone acetyltransferase (EC 2.3.1.48), no gene assigned.
- Acetyl-CoA + Phosphinothricin <=> CoA + N-Acetylphinothricin in the cytosol. acetyl-CoA:phosphinothricin N-acetyltransferase (EC 2.3.1.183), no gene assigned.
- ATP + L-Glutamate + 10-Formyltetrahydrofolate => ADP + Phosphate + H+ + 10-Formyl-THF-L-glutamate in the cytosol. 10-Formyltetrahydrofolate:L-glutamate ligase (ADP-forming) (EC 6.3.2.12, 6.3.2.17), no gene assigned.
- ATP + L-Glutamate + 10-Formyl-THF-L-glutamate => ADP + Phosphate + H+ + 10-Formyl-THF-polyglutamate in the cytosol. 10-Formyltetrahydrofolyl L-glutamate:L-glutamate gamma-ligase (EC 6.3.2.17), no gene assigned.
- L-Glutamate + Aromatic oxo acid => 2-Oxoglutarate + 3 H+ + Aromatic amino acid in the cytosol. Aromatic-amino-acid:2-oxoglutarate aminotransferase (EC 2.6.1.57), no gene assigned.
- 2-Oxoglutarate + 4-Hydroxy-L-glutamate <=> L-Glutamate + 4-Hydroxy-2-oxoglutarate in the cytosol. 4-Hydroxy-L-glutamate:2-oxoglutarate aminotransferase (EC 2.6.1.23, 2.6.1.1), no gene assigned.
- 2 L-Glutamate + Oxidizedferredoxin <=> 2-Oxoglutarate + L-Glutamine + 2 H+ + Reducedferredoxin in the cytosol. L-Glutamate:ferredoxin oxidoreductase (transaminating) (EC 1.4.7.1), no gene assigned.
- NADPH + CO2 + 2-Oxoglutarate => NADP + 2 H+ + Oxalosuccinate in the cytosol. Oxalosuccinate:NADP+ oxidoreductase (decarboxylating) (EC 1.1.1.42), no gene assigned.
- CO2 + H+ + Succinyl-CoA + Reducedferredoxin <=> CoA + 2-Oxoglutarate + Oxidizedferredoxin in the cytosol. 2-oxoglutarate synthase (rev) (EC 1.2.7.3), no gene assigned.
- NADH + 2-Oxoglutarate + H+ => NAD + 2-Hydroxyglutarate in the cytosol. rxn11732 (EC 1.1.1.95), no gene assigned.
- NADP + H+ + Reducedferredoxin <=> NADPH + Oxidizedferredoxin in the cytosol. Ferredoxin:NADP+ oxidoreductase (EC 1.18.1.2), no gene assigned.
- dTDP-4-oxo-6-deoxy-D-glucose <=> dTDP-3-oxo-6-deoxy-D-glucose in the cytosol. rxn04286, no gene assigned.
- H2O + Glycodeoxycholate <=> Glycine + Deoxycholate in the cytosol. Glycodeoxycholate amidohydrolase (EC 3.5.1.24), no gene assigned.
- H2O + L-Prolinylglycine <=> Glycine + L-Proline in the cytosol. aminopeptidase (pro-gly) (EC 3.4.11.2), no gene assigned.
- Glycine + H+ + Lipoamide <=> CO2 + S-aminomethyldihydrolipoamide in the cytosol. glycine-cleavage complex (lipoamide), mitochondrial (EC 1.4.4.2), no gene assigned.
- Tetrahydrofolate + S-aminomethyldihydrolipoamide <=> NH3 + 5-10-Methylenetetrahydrofolate + Dihydrolipoamide in the cytosol. glycine-cleavage system (lipoamide) irreversible, mitochondrial (EC 2.1.2.10), no gene assigned.
- 5-10-Methylenetetrahydrofolate + FADH2 <=> FAD + 5-Methyltetrahydrofolate in the cytosol. 5-Methyltetrahyfrofolate:(acceptor) oxidoreductase (EC 1.5.1.20, 1.7.99.5), no gene assigned.
- 5-10-Methylenetetrahydrofolate + dUMP + FMNH2 <=> FMN + Tetrahydrofolate + dTMP in the cytosol. TMDSf (EC 2.1.1.45), no gene assigned.
- NAD + Tetrahydrofolate => NADH + 3 H+ + Folate in the cytosol. 5,6,7,8-Tetrahydrofolate:NAD+ oxidoreductase (EC 1.5.1.3), no gene assigned.
- NADP + Tetrahydrofolate => NADPH + 3 H+ + Folate in the cytosol. 5,6,7,8-Tetrahydrofolate:NADP+ oxidoreductase (EC 1.5.1.3), no gene assigned.
- NAD + Dihydrolipoamide <=> NADH + H+ + Lipoamide in the cytosol. Dihydrolipoamide:NAD+ oxidoreductase (EC 1.8.1.4), no gene assigned.
- Glycine + H+ + L-Cysteine + D-Xylulose5-phosphate + O-Acetyl-L-homoserine => 3 H2O + CO2 + NH3 + Pyruvate + Acetate + GABA + 4-Methyl-5--2-phosphoethyl-thiazole in the cytosol. thiazole phosphate synthesis (xylulose 5-phosphate), yeast-specific, no gene assigned.
- Phosphate + Glycine + 2 H+ + trdrd => H2O + NH3 + Acetylphosphate + trdox in the cytosol. acetyl-phosphate ammonia:thioredoxin disulfide (EC 1.21.4.2), no gene assigned.
- H2O + Methanamine + Acetylphosphate + trdox <=> Phosphate + 2 H+ + Sarcosine + trdrd in the cytosol. acetyl-phosphate methylamine:thioredoxin disulfide (EC 1.21.4.3), no gene assigned.
- H2S2O3 + O-Acetyl-L-serine + trdrd => Acetate + Sulfite + L-Cysteine + trdox in the cytosol. cysteine synthase (Thiosulfate) (EC 4.2.99.8, 2.5.1.47, 2.5.1.49), no gene assigned.
- H2O + trdox + Peptide-L-methionine <=> trdrd + Peptide-L-methionine (S)-S-oxide in the cytosol. peptide-L-methionine:thioredoxin-disulfide S-oxidoreductase (EC 1.8.4.11), no gene assigned.
- trdrd + Ribonucleoside diphosphate => H2O + 2'-Deoxyribonucleoside diphosphate + trdox in the cytosol. 2'-Deoxyribonucleoside diphosphate:oxidized-thioredoxin (EC 1.17.4.1), no gene assigned.
- H2O + L-Methionine + trdox <=> trdrd + L-Methionine (S)-S-oxide in the cytosol. L-methionine:thioredoxin-disulfide S-oxidoreductase (EC 1.8.4.11, 1.8.4.13), no gene assigned.
- Ribonucleoside triphosphate + trdrd => H2O + 2'-Deoxyribonucleoside triphosphate + trdox in the cytosol. 2'-Deoxyribonucleoside triphosphate:oxydized-thioredoxin (EC 1.17.4.2), no gene assigned.
- H2O + trdox + Peptide-L-methionine <=> trdrd + Peptide-L-methionine (R)-S-oxide in the cytosol. peptide-methionine:thioredoxin-disulfide S-oxidoreductase (EC 1.8.4.12), no gene assigned.
- Phosphate + 2 H+ + BET + trdrd => H2O + Acetylphosphate + (CH3)3N + trdox in the cytosol. acetyl-phosphate trimethylamine:thioredoxin disulfide (EC 1.21.4.4), no gene assigned.
- L-Proline + Ubiquinone-8 => H+ + 1-Pyrroline-5-carboxylate + Ubiquinol-8 in the cytosol. proline oxidase (EC 1.5.1.2), no gene assigned.
- H2O + Taurodeoxycholate <=> Taurine + Deoxycholate in the cytosol. Taurodeoxycholate amidohydrolase (EC 3.5.1.24), no gene assigned.
- D-mannose-6-phosphate <=> D-fructose-6-phosphate in the cytosol. D-Mannose-6-phosphate ketol-isomerase (EC 5.3.1.8), no gene assigned.
- PPi + D-fructose-6-phosphate => Phosphate + H+ + D-fructose-1,6-bisphosphate in the cytosol. Pyrophosphate:D-fructose-6-phosphate 1-phosphotransferase (EC 2.7.1.90), no gene assigned.
- D-glucose-6-phosphate <=> D-fructose-6-phosphate in the cytosol. D-Glucose-6-phosphate ketol-isomerase (EC 5.3.1.9), no gene assigned.
- NADP + trans-1,2-Dihydrobenzene-1,2-diol => NADPH + H+ + Catechol in the cytosol. trans-1,2-dihydrobenzene-1,2-diol:NADP+ oxidoreductase (EC 1.3.1.20), no gene assigned.
- H2O + cellobiose 6-phoshate => D-Glucose + D-glucose-6-phosphate in the cytosol. 6-Phospho-beta-D-glucosyl-(1,4)-D-gluxose glucohydrolase (EC 3.2.1.86), no gene assigned.
- D-Glucose <=> D-Fructose in the cytosol. xylose isomerase (EC 5.3.1.5), no gene assigned.
- ATP + D-Fructose => ADP + D-fructose-6-phosphate in the cytosol. ATP:D-fructose 6-phosphotransferase (EC 2.7.1.1, 2.7.1.4), no gene assigned.
- Maltose + Maltohexaose <=> D-Glucose + Maltoheptaose in the cytosol. Amylomaltase (maltohexaose) (EC 2.4.1.25), no gene assigned.
- ATP + D-Glucose => ADP + beta-D-Glucose 6-phosphate in the cytosol. Glucokinase (EC 2.7.1.2), no gene assigned.
- H2O + alpha-Methyl-D-glucoside <=> D-Glucose + Methanol in the cytosol. beta-glucosidase (methyl-alpha-D-glucoside) (EC 3.2.1.21), no gene assigned.
- H2O + beta-Methylglucoside <=> D-Glucose + Methanol in the cytosol. beta-glucosidase (EC 3.2.1.21), no gene assigned.
- H2O + Protein glutamate methyl ester <=> H+ + Methanol + Protein glutamate in the cytosol. Protein-L-glutamate-O4-methyl-ester acylhydrolase (EC 3.1.1.61), no gene assigned.
- S-Adenosyl-L-methionine + Protein glutamate => S-Adenosyl-homocysteine + Protein glutamate methyl ester in the cytosol. S-Adenosyl-L-methionine:protein-L-glutamate O-methyltransferase (EC 2.1.1.80), no gene assigned.
- 2 S-Adenosyl-L-methionine + UroporphyrinogenIII <=> 2 S-Adenosyl-homocysteine + 4 H+ + Sirohydrochlorin in the cytosol. uroporphyrinogen methyltransferase (EC 2.1.1.107), no gene assigned.
- Fe2+ + Sirohydrochlorin <=> 2 H+ + Siroheme in the cytosol. sirohydrochlorin ferrochelatase, no gene assigned.
- Inositol 1-phosphate <=> D-glucose-6-phosphate in the cytosol. 1L-myo-Inositol-1-phosphate lyase (isomerizing) (EC 5.5.1.4), no gene assigned.
- H2O + Glycerophosphodiester => Alcohol + Glycerol-3-phosphate in the cytosol. Glycerophosphodiester glycerophosphohydrolase (EC 3.1.4.46), no gene assigned.
- H2O + Alcohol + R-S-S-R => 2 RSH + ROOH in the cytosol. thiol-containing-reductant:hydroperoxide oxidoreductase (EC 1.11.1.15), no gene assigned.
- 2 RSH + ROOH <=> H2O + ROH + R-S-S-R in the cytosol. thiol-containing-reductant:hydroperoxide oxidoreductase (EC 1.11.1.15), no gene assigned.
- Glycerol-3-phosphate + 0.1 Palmitoyl-CoA + 0.03 strcoa + 0.03 Myristoyl-CoA + 0.07 fa11coa + 0.17 fa12coa + 0.01 fa1coa + 0.2 fa3coa + 0.34 fa4coa + 0.05 fa6coa <=> CoA + 0.01 1ag3p_BS in the cytosol. G3POA_BS (EC 2.3.1.15), no gene assigned.
- Glycerol-3-phosphate + 0.1 Palmitoyl-CoA + 0.03 strcoa + 0.03 Myristoyl-CoA + 0.07 Iso-C17:0 CoA + 0.17 Anteiso-C17:0 CoA + 0.01 Iso-C14:0 CoA + 0.2 Iso-C15:0 CoA + 0.34 Anteiso-C15:0 CoA + 0.05 Iso-C16:0 CoA <=> CoA + 0.01 1ag3p_BS in the cytosol. glycerol-3-phosphate O-acyltransferase (EC 2.3.1.15), no gene assigned.
- Glycerol-3-phosphate + Dodecanoyl-ACP => ACP + 1-dodecanoyl-sn-glycerol 3-phosphate in the cytosol. glycerol-3-phosphate acyltransferase (C12:0) (EC 2.3.1.15), no gene assigned.
- Tetradecenoyl-ACP + 1-tetradec-7-enoyl-sn-glycerol 3-phosphate <=> ACP + 1,2-ditetradec-7-enoyl-sn-glycerol 3-phosphate in the cytosol. 1-tetradec-7-enoyl-sn-glycerol 3-phosphate O-acyltransferase (n-C14:1) (EC 2.3.1.51), no gene assigned.
- Octadecenoyl-ACP + 1-octadec-11-enoyl-sn-glycerol 3-phosphate <=> ACP + 1,2-dioctadec-11-enoyl-sn-glycerol 3-phosphate in the cytosol. 1-octadec-7-enoyl-sn-glycerol 3-phosphate O-acyltransferase (n-C18:1) (EC 2.3.1.51), no gene assigned.
- Glycerol-3-phosphate + Tetradecenoyl-ACP <=> ACP + 1-tetradec-7-enoyl-sn-glycerol 3-phosphate in the cytosol. glycerol-3-phosphate acyltransferase (C14:1) (EC 2.3.1.15), no gene assigned.
- Glycerol-3-phosphate + Octadecenoyl-ACP <=> ACP + 1-octadec-11-enoyl-sn-glycerol 3-phosphate in the cytosol. glycerol-3-phosphate acyltransferase (C18:1) (EC 2.3.1.15), no gene assigned.
- Dodecanoyl-ACP + 1-dodecanoyl-sn-glycerol 3-phosphate => ACP + 1,2-didodecanoyl-sn-glycerol 3-phosphate in the cytosol. 1-tetradecanoyl-sn-glycerol 3-phosphate O-acyltransferase (n-C12:0) (EC 2.3.1.51), no gene assigned.